# Caffeine metabolism - Mus caroli (Ryukyu mouse)
KEGG pathway mcal00232
Organism: Mus caroli (Ryukyu mouse) (Eukaryotes > Animals > Mammals > Rodents)
Projected from a reference pathway through KEGG orthologs, so not all of it need apply to this organism.
Class: Metabolism > Biosynthesis of other secondary metabolites

Reactions:
  Caffeine => 1,7-Dimethylxanthine. Caffeine + NADPH + Oxygen + H+ <=> 1,7-Dimethylxanthine + NADP+ + Formaldehyde + H2O (R07939, EC 1.14.14.1). Catalysed by cytochrome P450 family 1 subfamily A2: Cyp1a2 (110301271).
  1-Methylxanthine => 1-Methyluric acid. 1-Methylxanthine + H2O + Oxygen <=> 1-Methyluric acid + Hydrogen peroxide (R07942, EC 1.17.3.2). Catalysed by xanthine dehydrogenase/oxidase: Xdh (110312137).
  1,3,7-Trimethyluric acid => 3,6,8-Trimethylallantoin. 1,3,7-Trimethyluric acid + Oxygen + 2 H2O <=> 3,6,8-Trimethylallantoin + CO2 + Hydrogen peroxide (R07981, EC 1.7.3.3). Catalysed by urate oxidase: 110291256.
  1,7-Dimethylxanthine <=> 5-Acetylamino-6-formylamino-3-methyluracil (R07940, EC 2.3.1.5). Catalysed by arylamine N-acetyltransferase: 110300118, 110300659, 110300688.
  1,7-Dimethylxanthine <=> 1-Methylxanthine (R07943, EC 1.14.14.1). Catalysed by cytochrome P450 family 1 subfamily A2: Cyp1a2.
  1,7-Dimethylxanthine <=> 1,7-Dimethyluric acid (R07945, EC 1.14.14.1). Catalysed by cytochrome P450 family 1 subfamily A2: Cyp1a2.
  1,7-Dimethylxanthine => 1,7-Dimethyluric acid. 1,7-Dimethylxanthine + Oxygen + H2O <=> 1,7-Dimethyluric acid + Hydrogen peroxide (R07977, EC 1.17.3.2). Catalysed by xanthine dehydrogenase/oxidase: Xdh.
  Theobromine => 3,7-Dimethyluric acid. Theobromine + H2O + Oxygen <=> 3,7-Dimethyluric acid + Hydrogen peroxide (R07978, EC 1.17.3.2). Catalysed by xanthine dehydrogenase/oxidase: Xdh.
  7-Methylxanthine => 7-Methyluric acid. 7-Methylxanthine + Oxygen + H2O <=> 7-Methyluric acid + Hydrogen peroxide (R07979, EC 1.17.3.2). Catalysed by xanthine dehydrogenase/oxidase: Xdh.
